Pathway: Hippo signaling pathway - fly - Poecilia mexicana (shortfin molly)
KEGG pathway pmei04391
Organism: Poecilia mexicana (shortfin molly) (Eukaryotes > Animals > Fishes > other Teleostei)
Projected from a reference pathway through KEGG orthologs, so not all of it need apply to this organism.
Class: Environmental Information Processing > Signal transduction

## Interactions and regulation (reference wiring, genes placed by orthology)
* fjx1 inhibits 106909278 [DCHS1_2].
* llgl2/llgl1 inhibits prkci.
* prkci indirectly activates rassf2b/rassf4a.
* rassf2b/rassf4a inhibits stk3.
* stk3 activates lats2/lats1 and mob1a by phosphorylation.
* lats2/lats1 inhibits 106921226 [YAP1] by phosphorylation.
* actb1 group (actb1, actb2, 106909028 [ACTB_G1], 106911418 [ACTB_G1]) indirectly inhibits lats2/lats1.
* tp63 activates stk3.
* mapk8a group (mapk8a, mapk10, mapk9, mapk8b) indirectly inhibits lats2/lats1.
* nf2b/nf2a binds wwc1.
* nf2b/nf2a activates sav1.
* wwc1 activates sav1.
* The complex of 106921226 [YAP1] + tead1b group (tead1b, tead3, tead3a, tead4, tead1a, 106906521 [TEAD]) induces expression of ccne1/ccne2, mych group (mych, 106916071 [MYC], 106921410 [MYC], 106930758 [MYC]), wwc1, fjx1, crb2a and wnt1.
* crb2a binds crb2a.
* limd1a group (limd1a, ajuba, limd1, wtip) inhibits sav1 and lats2/lats1.
* llgl2/llgl1 indirectly inhibits 106921226 [YAP1].
* The complex of tshz2 group (tshz2, tshz3a, tshz1, tshz3b, 106910450 [TSHZ], 106924681 [TSHZ]) + 106921226 [YAP1] induces expression of mych group.

## Genes
* wnt1 (106921536): proto-oncogene Wnt-1 [K03209]
* ppp2r1bb (106919980): serine/threonine-protein phosphatase 2A 65 kDa regulatory subunit A beta isoform [K03456]
* 106929164: partitioning defective 3 homolog isoform X1 [K04237]
* 106931385: partitioning defective 3 homolog [K04237]
* ppp2r2d (106914137): serine/threonine-protein phosphatase 2A 55 kDa regulatory subunit B delta isoform [K04354]
* ppp2r2aa (106921235): serine/threonine-protein phosphatase 2A 55 kDa regulatory subunit B alpha isoform isoform X1 [K04354]
* 106921764: serine/threonine-protein phosphatase 2A 55 kDa regulatory subunit B beta isoform isoform X1 [K04354]
* 106928345: serine/threonine-protein phosphatase 2A 55 kDa regulatory subunit B beta isoform isoform X1 [K04354]
* ppp2r2ca (106928661): serine/threonine-protein phosphatase 2A 55 kDa regulatory subunit B beta isoform-like [K04354]
* ppp2r2c (106931731): protein phosphatase 2, regulatory subunit B, gamma isoform X1 [K04354]
* mych (106905808): transcriptional regulator Myc-like [K04377]
* 106916071: transcriptional regulator Myc-like [K04377]
* 106921410: transcriptional regulator Myc-B-like [K04377]
* 106930758: transcriptional regulator Myc-like [K04377]
* 106904529: serine/threonine-protein phosphatase 2A catalytic subunit beta isoform [K04382; EC 3.1.3.16]
* ppp2cab (106916701): serine/threonine-protein phosphatase 2A catalytic subunit alpha isoform [K04382; EC 3.1.3.16]
* 106925647: serine/threonine-protein phosphatase 2A catalytic subunit beta isoform-like [K04382; EC 3.1.3.16]
* stk3 (106904805): serine/threonine kinase 3 [K04412]
* mapk8a (106915127): mitogen-activated protein kinase 8-like isoform X1 [K04440; EC 2.7.11.24]
* mapk10 (106917997): mitogen-activated protein kinase 10 isoform X1 [K04440; EC 2.7.11.24]
* mapk9 (106920878): mitogen-activated protein kinase 9-like isoform X1 [K04440; EC 2.7.11.24]
* mapk8b (106924329): mitogen-activated protein kinase 8 isoform X1 [K04440; EC 2.7.11.24]
* smad1 (106925284): mothers against decapentaplegic homolog 1 [K04676]
* rerea (106906980): arginine-glutamic acid dipeptide repeats protein-like isoform X1 [K05628]
* rereb (106914927): arginine-glutamic acid dipeptide repeats protein-like isoform X1 [K05628]
* actb1 (106908123): actin, cytoplasmic 2 [K05692]
* 106909028: actin, cytoplasmic 1-like [K05692]
* 106911418: actin, cytoplasmic-like [K05692]
* actb2 (106927995): actin, cytoplasmic 1 [K05692]
* prkci (106916189): protein kinase C iota type [K06069; EC 2.7.11.13]
* pals1a (106911228): MAGUK p55 subfamily member 5 [K06091]
* pals1b (106926836): MAGUK p55 subfamily member 5 [K06091]
* pard6a (106905206): partitioning defective 6 homolog alpha-like [K06093]
* pard6gb (106914450): partitioning defective 6 homolog gamma-like [K06093]
* pard6b (106933639): partitioning defective 6 homolog beta [K06093]
* llgl2 (106909138): lethal(2) giant larvae protein [K06094]
* llgl1 (106910370): lethal(2) giant larvae protein [K06094]
* 106916244: multiple PDZ domain protein [K06095]
* mpdz (106925274): multiple PDZ domain protein [K06095]
* ccne1 (106925768): G1/S-specific cyclin-E1 isoform X1 [K06626]
* ccne2 (106931298): G1/S-specific cyclin-E2 [K06626]
* mob1a (106929474): MOB kinase activator 1A isoform X1 [K06685]
* lats2 (106908255): serine/threonine-protein kinase LATS2 [K08791; EC 2.7.11.1]
* lats1 (106926894): serine/threonine-protein kinase LATS1 [K08791; EC 2.7.11.1]
* 106915477: casein kinase I isoform epsilon [K08960; EC 2.7.11.1]
* csnk1e (106925736): casein kinase I isoform epsilon-like [K08960; EC 2.7.11.1]
* 106910450: teashirt homolog 1-like [K09236]
* tshz2 (106912966): teashirt homolog 2 [K09236]
* tshz3a (106918868): teashirt homolog 3 [K09236]
* tshz1 (106919537): teashirt homolog 1-like [K09236]
* 106924681: teashirt homolog 1-like [K09236]
* tshz3b (106931115): teashirt homolog 3-like [K09236]
* 106906521: transcriptional enhancer factor TEF-3-like [K09448]
* tead1b (106918111): transcriptional enhancer factor TEF-1 isoform X1 [K09448]
* tead3 (106921002): transcriptional enhancer factor TEF-5 isoform X1 [K09448]
* tead3a (106925412): transcriptional enhancer factor TEF-5-like isoform X1 [K09448]
* tead4 (106927967): transcriptional enhancer factor TEF-3 [K09448]
* tead1a (106931102): transcriptional enhancer factor TEF-1 [K09448]
* rassf2b (106903650): Ras association domain-containing protein 2/4 [K09851]
* rassf4a (106915140): Ras association domain-containing protein 2/4 [K09851]
* tp63 (106914736): tumor protein 63 isoform X1 [K10149]
* 106921416: disks large homolog 1 isoform X1 [K12076]
* dlg1 (106925986): disks large homolog 1 isoform X1 [K12076]
* scrib (106933940): protein scribble [K16175]
* 106909278: protocadherin-16-like isoform X1 [K16507]
* lix1l (106932696): LIX1-like protein [K16673]
* fjx1 (106927205): four-jointed box protein 1 [K16674]
* zdhhc18b (106921530): palmitoyltransferase ZDHHC18-like isoform X1 [K16675; EC 2.3.1.225]
* zdhhc14 (106925334): probable palmitoyltransferase ZDHHC14 [K16675; EC 2.3.1.225]
* zdhhc18a (106932033): palmitoyltransferase ZDHHC18-like isoform X1 [K16675; EC 2.3.1.225]
* crb2a (106922488): protein crumbs homolog 2-like [K16681]
* limd1a (106909679): LIM domain-containing protein 1-like [K16682]
* ajuba (106918837): LIM domain-containing protein ajuba-like [K16682]
* limd1 (106923111): LIM domain-containing protein 1 [K16682]
* wtip (106927340): Wilms tumor protein 1-interacting protein [K16682]
* nf2b (106910590): merlin [K16684]
* nf2a (106917034): merlin [K16684]
* wwc1 (106933793): protein KIBRA [K16685]
* sav1 (106922071): scaffold protein salvador [K16686]
* 106921226: transcriptional coactivator YAP1-like isoform X1 [K16687]
* dlg5a (106917950): discs large protein 5 [K24050]
* 106919543: discs large protein 5 [K24050]
